EMBL GEMs Roseateles depolymerans KCTC 42856: Threonine and Lysine Metabolism
Organism: Roseateles depolymerans KCTC 42856
13 reactions and 19 genes.
The model file names no subsystems; reactions are grouped by the subsystem or pathway that their identifiers have in BiGG, VMH, KEGG or MetaCyc, so a group may be only a fragment of its pathway.

1. Aspartate-semialdehyde dehydrogenase (ASAD), EC 1.2.1.11
   L-Aspartate 4-semialdehyde + NADP+ + Phosphate ⇌ 4-Phospho-L-aspartate + H+ + NADPH  (cytosol)
   Genes: WP_058934994.1

2. Aspartate kinase (ASPK), EC 2.7.2.4
   L-Aspartate + ATP ⇌ 4-Phospho-L-aspartate + ADP  (cytosol)
   Genes: WP_058935769.1

3. L-allo-threonine dehydrogenase (ATHRDHr), EC 1.1.1.381
   L-Allo-threonine + NADP+ ⇌ L-2-Amino-3-oxobutanoate + H+ + NADPH  (cytosol)
   Genes: WP_058933327.1 or WP_058935017.1

4. Dihydrodipicolinate synthase (DHDPS)
   L-Aspartate 4-semialdehyde + Pyruvate → 2,3-Dihydrodipicolinate + H+ + 2 H2O  (cytosol)
   Genes: WP_058934680.1 or WP_058935268.1

5. Dihydrodipicolinate reductase (NADPH) (DHDPRy), EC 1.3.1.26
   2,3-Dihydrodipicolinate + H+ + NADPH → NADP+ + 2,3,4,5-Tetrahydrodipicolinate  (cytosol)
   Genes: WP_058936858.1

6. Tetrahydrodipicolinate succinylase (THDPS), EC 2.3.1.117
   H2O + Succinyl-CoA + 2,3,4,5-Tetrahydrodipicolinate → CoA + N-Succinyl-2-L-amino-6-oxoheptanedioate  (cytosol)
   Genes: WP_058935010.1 or WP_083525834.1

7. Succinyldiaminopimelate transaminase (SDPTA), EC 2.6.1.17
   2-Oxoglutarate + N-Succinyl-LL-2,6-diaminoheptanedioate ⇌ L-Glutamate + N-Succinyl-2-L-amino-6-oxoheptanedioate  (cytosol)
   Genes: WP_058935011.1 or WP_083525361.1

8. Homoserine kinase (HSK), EC 2.7.1.39
   ATP + L-Homoserine → ADP + H+ + O-Phospho-L-homoserine  (cytosol)
   Genes: WP_058934489.1

9. Threonine synthase (THRS), EC 4.2.3.1
   H2O + O-Phospho-L-homoserine → Phosphate + L-Threonine  (cytosol)
   Genes: WP_058935597.1

10. Succinyl-diaminopimelate desuccinylase (SDPDS), EC 3.5.1.18
   H2O + N-Succinyl-LL-2,6-diaminoheptanedioate → LL-2,6-Diaminoheptanedioate + Succinate  (cytosol)
   Genes: WP_058937248.1 or WP_058937389.1

11. Diaminopimelate epimerase (DAPE), EC 5.1.1.7
   LL-2,6-Diaminoheptanedioate ⇌ Meso-2,6-Diaminoheptanedioate  (cytosol)
   Genes: WP_058933684.1

12. Diaminopimelate decarboxylase (DAPDC), EC 4.1.1.20
   Meso-2,6-Diaminoheptanedioate + H+ → CO2 + L-Lysine  (cytosol)
   Genes: WP_058934473.1 or WP_058935511.1

13. Lysine decarboxylase (LYSDC), EC 4.1.1.18
   H+ + L-Lysine → 1,5-Diaminopentane + CO2  (cytosol)
   Genes: WP_058935494.1

Genes: WP_058934994.1, WP_058935769.1, WP_058933327.1, WP_058935017.1, WP_058934473.1, WP_058935511.1, WP_058933684.1, WP_058936858.1, WP_058934680.1, WP_058935268.1, WP_058934489.1, WP_058935494.1, WP_058937248.1, WP_058937389.1, WP_058935011.1, WP_083525361.1, WP_058935010.1, WP_083525834.1, WP_058935597.1